Nicotinate and nicotinamide metabolism - Sphingomonas panacisoli
KEGG pathway spai00760
Organism: Sphingomonas panacisoli (Prokaryotes > Bacteria > Alphaproteobacteria > Sphingomonas)
Derived from the reference map by orthology, which does not show that the pathway is active here.
Only part of this genome's gene assignments is listed here.
Class: Metabolism > Metabolism of cofactors and vitamins

## NAD biosynthesis, aspartate => quinolinate => NAD (module M00115, complete in this genome)
(1) L-Aspartate => Iminoaspartate. L-Aspartate + Oxygen <=> Iminoaspartate + Hydrogen peroxide (R00481, EC 1.4.3.16). Catalysed by L-aspartate oxidase: nadB (FPZ24_16905).
(2) Iminoaspartate => Quinolinate. Quinolinate + 2 H2O + Orthophosphate <=> Iminoaspartate + Glycerone phosphate (R04292, EC 2.5.1.72). Catalysed by quinolinate synthase: nadA (FPZ24_06045).
(3) Quinolinate => Nicotinate D-ribonucleotide. Nicotinate D-ribonucleotide + Diphosphate + CO2 <=> Quinolinate + 5-Phospho-alpha-D-ribose 1-diphosphate (R03348, EC 2.4.2.19). Catalysed by nicotinate-nucleotide pyrophosphorylase (carboxylating): nadC (FPZ24_06060).
(4) Nicotinate D-ribonucleotide <=> Deamino-NAD+. ATP + Nicotinate D-ribonucleotide <=> Diphosphate + Deamino-NAD+ (R03005, EC 2.7.7.18). Catalysed by nicotinate-nucleotide adenylyltransferase: FPZ24_16045.
(5) Deamino-NAD+ => NAD+. ATP + Deamino-NAD+ + L-Glutamine + H2O <=> AMP + Diphosphate + NAD+ + L-Glutamate (R00257, EC 6.3.5.1). Catalysed by NAD+ synthase (glutamine-hydrolysing): FPZ24_05900.

## Further reactions
* Succinate semialdehyde => Succinate. Succinate semialdehyde + NAD+ + H2O <=> Succinate + NADH + H+ (R00713, EC 1.2.1.16). Catalysed by succinate-semialdehyde dehydrogenase / glutarate-semialdehyde dehydrogenase: FPZ24_03045.
* Succinate semialdehyde => Succinate. Succinate semialdehyde + NADP+ + H2O <=> Succinate + NADPH + H+ (R00714, EC 1.2.1.16, 1.2.1.79). Catalysed by succinate-semialdehyde dehydrogenase / glutarate-semialdehyde dehydrogenase: FPZ24_03045.
* Deamino-NAD+ => Nicotinate D-ribonucleotide. Deamino-NAD+ + H2O <=> AMP + Nicotinate D-ribonucleotide (R03004, EC 3.6.1.22, 3.6.1.9). Catalysed by NAD+ diphosphatase: nudC (FPZ24_16170); nucleoside triphosphate diphosphatase: mazG (FPZ24_08565).
* NAD+ => Nicotinamide D-ribonucleotide. NAD+ + H2O <=> AMP + Nicotinamide D-ribonucleotide (R00103, EC 3.6.1.22, 3.6.1.9). Catalysed by NAD+ diphosphatase: nudC; nucleoside triphosphate diphosphatase: mazG.
* Nicotinamide D-ribonucleotide <=> NAD+. ATP + Nicotinamide D-ribonucleotide <=> Diphosphate + NAD+ (R00137, EC 2.7.7.18). Catalysed by nicotinate-nucleotide adenylyltransferase: FPZ24_16045.
* NAD+ => NADP+. ATP + NAD+ <=> ADP + NADP+ (R00104, EC 2.7.1.23). Catalysed by NAD+ kinase: FPZ24_09315.
* NAD+ => Nicotinamide. NAD+ + Histone N6-acetyl-L-lysine + H2O <=> Nicotinamide + Histone-L-lysine + O-Acetyl-ADP-ribose + H+ (R10633, EC 2.3.1.286). Catalysed by NAD-dependent protein deacetylase/lipoamidase: FPZ24_01050.
* NAD+ => Nicotinamide. NAD+ + Protein N6-acetyl-L-lysine + H2O <=> Nicotinamide + Protein lysine + O-Acetyl-ADP-ribose + H+ (R10634, EC 2.3.1.286). Catalysed by NAD-dependent protein deacetylase/lipoamidase: FPZ24_01050.
* NAD+ <=> NADP+. NADPH + NAD+ + H+ <=> NADP+ + NADH + H+ (R13176, EC 7.1.1.1). Catalysed by proton-translocating NAD(P)+ transhydrogenase subunit alpha: FPZ24_15520, FPZ24_15525; proton-translocating NAD(P)+ transhydrogenase subunit beta: FPZ24_15515.
* Nicotinamide D-ribonucleotide => Nicotinate D-ribonucleotide. Nicotinamide D-ribonucleotide + H2O <=> Nicotinate D-ribonucleotide + Ammonia (R02322, EC 3.5.1.42). Catalysed by nicotinamide-nucleotide amidase: FPZ24_08615.

## Modules complete in this genome
* NAD biosynthesis, aspartate => quinolinate => NAD (M00115)
